ecMitoYeast (mitoYeast-GEM): Monobactam biosynthesis
Organism: Saccharomyces cerevisiae S288C
3 reactions and 3 genes.

reaction | equation | compartment | EC | gene rule | PMID
r_0215No1: aspartate kinase (No1) | ATP + L-aspartate + 1.2237e-06 holo_prot_P10869 => 4-phospho-L-aspartate + ADP | cytoplasm | - | HOM3 | -
r_0219No1: aspartate-semialdehyde dehydrogenase (No1) | 4-phospho-L-aspartate + H+ + NADPH + 1.4635e-06 holo_prot_P13663 => L-aspartate 4-semialdehyde + NADP(+) + phosphate | cytoplasm | - | HOM2 | -
r_1025No1: sulfate adenylyltransferase (No1) | ATP + H+ + sulphate + 1.1384e-05 holo_prot_P08536 => 5'-adenylyl sulfate + diphosphate | cytoplasm | - | MET3 | -